A KEGG organism pathway
Organism: Parabacteroides johnsonii (Prokaryotes > Bacteria > Bacteroidota > Parabacteroides)
Genes are placed on KEGG's reference pathway by orthology. The organism may not use every step.

Reaction sequence 1
1) beta-D-Glucose 6-phosphate => D-Glucono-1,5-lactone 6-phosphate. beta-D-Glucose 6-phosphate + NADP+ <=> D-Glucono-1,5-lactone 6-phosphate + NADPH + H+ (R02736, EC 1.1.1.363, 1.1.1.49). Catalysed by glucose-6-phosphate 1-dehydrogenase: zwf (LK449_05225). Alternatively: beta-D-Glucose 6-phosphate + NAD+ <=> D-Glucono-1,5-lactone 6-phosphate + NADH + H+ (R10907, EC 1.1.1.363). Catalysed by glucose-6-phosphate 1-dehydrogenase: zwf.
2) D-Glucono-1,5-lactone 6-phosphate => 6-Phospho-D-gluconate. D-Glucono-1,5-lactone 6-phosphate + H2O <=> 6-Phospho-D-gluconate (R02035, EC 3.1.1.31). Catalysed by 6-phosphogluconolactonase: pgl (LK449_05230); 6-phosphogluconolactonase: LK449_12885.
3) 6-Phospho-D-gluconate => D-Ribulose 5-phosphate. 6-Phospho-D-gluconate + NADP+ <=> D-Ribulose 5-phosphate + CO2 + NADPH + H+ (R01528, EC 1.1.1.44). Catalysed by 6-phosphogluconate dehydrogenase: gnd (LK449_05220). Alternatively: 6-Phospho-D-gluconate + NAD+ <=> D-Ribulose 5-phosphate + CO2 + NADH + H+ (R10221, EC 1.1.1.343). Catalysed by 6-phosphogluconate dehydrogenase: gnd.

Reaction sequence 2 (genes listed for only part of it)
1) beta-D-Glucose 6-phosphate => D-Glucono-1,5-lactone 6-phosphate. Reaction R02736 (zwf), as in step 1 of reaction sequence 1. Alternatively: Reaction R10907 (zwf), as in step 1 of reaction sequence 1.
2) D-Glucono-1,5-lactone 6-phosphate => 6-Phospho-D-gluconate. Reaction R02035 (pgl, LK449_12885), as in step 2 of reaction sequence 1.
3) 6-Phospho-D-gluconate => D-Ribulose 5-phosphate. Reaction R01528 (gnd), as in step 3 of reaction sequence 1. Alternatively: Reaction R10221 (gnd), as in step 3 of reaction sequence 1.
4) D-Ribulose 5-phosphate <=> D-Xylulose 5-phosphate (R01529, EC 5.1.3.1). Catalysed by ribulose-phosphate 3-epimerase: rpe (LK449_04870).
5) From the product of step 3: D-Ribulose 5-phosphate <=> D-Ribose 5-phosphate. D-Ribose 5-phosphate <=> D-Ribulose 5-phosphate (R01056, EC 5.3.1.6). Catalysed by ribose 5-phosphate isomerase A: rpiA (LK449_02725); ribose 5-phosphate isomerase B: rpiB (LK449_04990).
6) D-Ribose 5-phosphate + D-Xylulose 5-phosphate <=> Sedoheptulose 7-phosphate + D-Glyceraldehyde 3-phosphate. Sedoheptulose 7-phosphate + D-Glyceraldehyde 3-phosphate <=> D-Ribose 5-phosphate + D-Xylulose 5-phosphate (R01641, EC 2.2.1.1). Catalysed by transketolase: LK449_04995.
7) Sedoheptulose 7-phosphate + D-Glyceraldehyde 3-phosphate <=> D-Erythrose 4-phosphate + D-Fructose 6-phosphate. Reaction R08575. No gene is listed for this step.
8) D-Erythrose 4-phosphate + D-Xylulose 5-phosphate <=> D-Fructose 6-phosphate + D-Glyceraldehyde 3-phosphate. D-Fructose 6-phosphate + D-Glyceraldehyde 3-phosphate <=> D-Erythrose 4-phosphate + D-Xylulose 5-phosphate (R01067, EC 2.2.1.1). Catalysed by transketolase: LK449_04995.
9) D-Fructose 6-phosphate <=> alpha-D-Glucose 6-phosphate. alpha-D-Glucose 6-phosphate <=> D-Fructose 6-phosphate (R13199, EC 5.3.1.9). Catalysed by glucose-6-phosphate isomerase: LK449_09955.
10) alpha-D-Glucose 6-phosphate <=> beta-D-Glucose 6-phosphate (R02739, EC 5.3.1.9). Catalysed by glucose-6-phosphate isomerase: LK449_09955.

Reaction sequence 3 (genes listed for only part of it)
1) D-Ribulose 5-phosphate + Formaldehyde <=> D-arabino-Hex-3-ulose 6-phosphate. Reaction R05338. No gene is listed for this step.
2) D-arabino-Hex-3-ulose 6-phosphate <=> D-Fructose 6-phosphate. Reaction R05339. No gene is listed for this step.
3) D-Fructose 6-phosphate => D-Fructose 1,6-bisphosphate. ATP + D-Fructose 6-phosphate <=> ADP + D-Fructose 1,6-bisphosphate (R00756, EC 2.7.1.11). Catalysed by 6-phosphofructokinase 1: pfkA (LK449_00605); ATP-dependent phosphofructokinase / diphosphate-dependent phosphofructokinase: LK449_17270.
4) D-Fructose 1,6-bisphosphate <=> D-Glyceraldehyde 3-phosphate. D-Fructose 1,6-bisphosphate <=> Glycerone phosphate + D-Glyceraldehyde 3-phosphate (R01068, EC 4.1.2.13). Catalysed by fructose-bisphosphate aldolase, class II: LK449_10355; fructose-bisphosphate aldolase, class I: LK449_09805.

Further reactions
- 2-Dehydro-3-deoxy-6-phospho-D-gluconate <=> D-Glyceraldehyde 3-phosphate + Pyruvate (R05605, EC 4.1.2.14). Catalysed by 2-dehydro-3-deoxyphosphogluconate aldolase / (4S)-4-hydroxy-2-oxoglutarate aldolase: LK449_15800.
- D-Ribose 5-phosphate <=> 5-Phospho-alpha-D-ribose 1-diphosphate. ATP + D-Ribose 5-phosphate <=> AMP + 5-Phospho-alpha-D-ribose 1-diphosphate (R01049, EC 2.7.6.1). Catalysed by ribose-phosphate pyrophosphokinase: LK449_00795.
- 2-Dehydro-3-deoxy-D-gluconate => 2-Dehydro-3-deoxy-6-phospho-D-gluconate. ATP + 2-Dehydro-3-deoxy-D-gluconate <=> ADP + 2-Dehydro-3-deoxy-6-phospho-D-gluconate (R01541, EC 2.7.1.45). Catalysed by 2-dehydro-3-deoxygluconokinase: LK449_15795.
- D-Fructose 6-phosphate <=> D-Fructose 1,6-bisphosphate. Diphosphate + D-Fructose 6-phosphate <=> Orthophosphate + D-Fructose 1,6-bisphosphate (R00764, EC 2.7.1.90). Catalysed by diphosphate-dependent phosphofructokinase: LK449_03940; ATP-dependent phosphofructokinase / diphosphate-dependent phosphofructokinase: LK449_17270.
- D-Fructose 1,6-bisphosphate => D-Fructose 6-phosphate. D-Fructose 1,6-bisphosphate + H2O <=> D-Fructose 6-phosphate + Orthophosphate (R00762, EC 3.1.3.11). Catalysed by fructose-1,6-bisphosphatase III: LK449_09245.
- alpha-D-Glucose 6-phosphate <=> beta-D-Fructose 6-phosphate (R02740, EC 5.3.1.9). Catalysed by glucose-6-phosphate isomerase: LK449_09955.
- D-Gluconic acid => 2-Keto-D-gluconic acid. D-Gluconic acid + FAD <=> 2-Keto-D-gluconic acid + FADH2 (R01741, EC 1.1.99.3). Catalysed by gluconate 2-dehydrogenase gamma chain: LK449_01000.
- D-Ribose <=> D-Ribose 5-phosphate. ATP + D-Ribose <=> ADP + D-Ribose 5-phosphate (R01051, EC 2.7.1.15). Catalysed by ribokinase: rbsK (LK449_05180).
- alpha-D-Ribose 1-phosphate <=> D-Ribose 5-phosphate (R01057, EC 5.4.2.2). Catalysed by phosphoglucomutase: LK449_02820.
- 2-Deoxy-D-ribose 5-phosphate <=> D-Glyceraldehyde 3-phosphate. 2-Deoxy-D-ribose 5-phosphate <=> D-Glyceraldehyde 3-phosphate + Acetaldehyde (R01066, EC 4.1.2.4). Catalysed by deoxyribose-phosphate aldolase: deoC (LK449_16460).
- Deoxyribose <=> 2-Deoxy-D-ribose 5-phosphate. 2-Deoxy-D-ribose 5-phosphate + ADP <=> Deoxyribose + ATP (R02750, EC 2.7.1.15). Catalysed by ribokinase: rbsK.

The pathway described above: Pentose phosphate pathway - Parabacteroides johnsonii
KEGG pathway pjo00030
Class: Metabolism > Carbohydrate metabolism

Modules complete in this genome
- PRPP biosynthesis, ribose-5P => PRPP (M00005)
- Pentose phosphate pathway, oxidative phase, glucose-6P => ribulose-5P (M00006)
- Galacturonate degradation, bacteria, galacturonate => pyruvate + glyceraldehyde-3P (M00631)
